Phosphatidylglycerol biosynthesis in Clostridium tyrobutyricum DIVETGP

Class: Phospholipid metabolism. Proteins placed by automatic annotation (unreviewed entries).

Sub-pathway: phosphatidylglycerol from CDP-diacylglycerol
Step 1 of 2: CDP-diacylglycerol--glycerol-3-phosphate 1-phosphatidyltransferase (EC 2.7.8.5). Genes: CTDIVETGP_0260 (W6N2X3)
  a CDP-1,2-diacyl-sn-glycerol + sn-glycerol 3-phosphate = a 1,2-diacyl-sn-glycero-3-phospho-(1'-sn-glycero-3'-phosphate) + CMP + H(+) [RHEA:12593]
